Transport, extracellular in Enterococcus faecalis ERR1203921 (part 1 of 2)
Subsystem of AGORA2 Enterococcus faecalis ERR1203921, a genome-scale metabolic model of Enterococcus faecalis ERR1203921, version 2.01. It holds 158 reactions and 161 genes.

reaction | equation | compartment | EC | gene rule | PMID
15DAPt: 1,5-Diaminopentane (cadaverine) export | 1,5-Diaminopentane [cytosol] => 1,5-Diaminopentane [extracellular space] | several | - | - | -
2OBUTt2r: 2-Oxobutanoate transport via proton symport, reversible | 2-Oxobutanoate [extracellular space] + H+ [extracellular space] <=> 2-Oxobutanoate [cytosol] + H+ [cytosol] | several | - | - | -
4ABZt2: 4-aminobenzoic acid transport via proton symport | 4-Aminobenzoate [extracellular space] + H+ [extracellular space] => 4-Aminobenzoate [cytosol] + H+ [cytosol] | several | - | - | -
ACALDt: Acetaldehyde Reversible Transport | Acetaldehyde [extracellular space] <=> Acetaldehyde [cytosol] | several | - | - | -
ACGAMt2: N-acetylglucosamine transport via proton symport irreversible | N-acetyl-D-glucosamine [extracellular space] + H+ [extracellular space] => N-acetyl-D-glucosamine [cytosol] + H+ [cytosol] | several | - | - | -
ACGApts: N-Acetyl-D-glucosamine transport via PEP:Pyr PTS | N-acetyl-D-glucosamine [extracellular space] + Phosphoenolpyruvate [cytosol] => N-acetyl-D-glucosamine 6-phosphate(2-) [cytosol] + Pyruvate [cytosol] | several | 2.7.1.69 | ERR1203921.contigs.RAST.CDS.768 and unknown gene and (ERR1203921.contigs.RAST.CDS.1171 or ERR1203921.contigs.RAST.CDS.1170 or ERR1203921.contigs.RAST.CDS.2020) and (ERR1203921.contigs.RAST.CDS.2020 or ERR1203921.contigs.RAST.CDS.1170 or ERR1203921.contigs.RAST.CDS.1171) | -
PYRt2r: Transport of Pyruvate Reversible via Proton Symport | H+ [extracellular space] + Pyruvate [extracellular space] <=> H+ [cytosol] + Pyruvate [cytosol] | several | - | - | -
ACTNdiff: R acetoin diffusion | (R)-Acetoin [extracellular space] <=> (R)-Acetoin [cytosol] | several | - | - | -
ACtr: acetate transporter | Acetate [extracellular space] <=> Acetate [cytosol] | several | - | - | -
ADEt2: adenine transport in via proton symport | Adenine [extracellular space] + H+ [extracellular space] => Adenine [cytosol] + H+ [cytosol] | several | - | - | -
ADNCNT3tc: Adenosine Transport Cnt3 | Adenosine [extracellular space] + H+ [extracellular space] <=> Adenosine [cytosol] + H+ [cytosol] | several | - | - | -
ADOCBLabc: Adenosylcobalamin transport via ABC system | Adenosylcobalamin [extracellular space] + ATP [cytosol] + H2O [cytosol] => Adenosylcobalamin [cytosol] + ADP [cytosol] + H+ [cytosol] + phosphate [cytosol] | several | - | ERR1203921.contigs.RAST.CDS.2134 and ERR1203921.contigs.RAST.CDS.2135 and ERR1203921.contigs.RAST.CDS.2133 | -
ALAASPabc: L-alanyl-L-aspartate transport via ABC system | L-alanyl-L-aspartate [extracellular space] + ATP [cytosol] + H2O [cytosol] => ADP [cytosol] + L-alanyl-L-aspartate [cytosol] + H+ [cytosol] + phosphate [cytosol] | several | - | (ERR1203921.contigs.RAST.CDS.1050 or ERR1203921.contigs.RAST.CDS.462) or (ERR1203921.contigs.RAST.CDS.464 or ERR1203921.contigs.RAST.CDS.1048) or (ERR1203921.contigs.RAST.CDS.1051 or ERR1203921.contigs.RAST.CDS.463) or (ERR1203921.contigs.RAST.CDS.1716 or ERR1203921.contigs.RAST.CDS.1198 or ERR1203921.contigs.RAST.CDS.2514 or ERR1203921.contigs.RAST.CDS.2018 or ERR1203921.contigs.RAST.CDS.623 or ERR1203921.contigs.RAST.CDS.467 or ERR1203921.contigs.RAST.CDS.410 or ERR1203921.contigs.RAST.CDS.255 or ERR1203921.contigs.RAST.CDS.39 or ERR1203921.contigs.RAST.CDS.254 or ERR1203921.contigs.RAST.CDS.99 or ERR1203921.contigs.RAST.CDS.1047 or ERR1203921.contigs.RAST.CDS.2636) | -
ALAGLNabc: L-alanyl-L-glutamine transport via ABC system | L-alanyl-L-glutamine [extracellular space] + ATP [cytosol] + H2O [cytosol] => ADP [cytosol] + L-alanyl-L-glutamine [cytosol] + H+ [cytosol] + phosphate [cytosol] | several | - | (ERR1203921.contigs.RAST.CDS.1050 or ERR1203921.contigs.RAST.CDS.462) or (ERR1203921.contigs.RAST.CDS.464 or ERR1203921.contigs.RAST.CDS.1048) or (ERR1203921.contigs.RAST.CDS.463 or ERR1203921.contigs.RAST.CDS.1051) or (ERR1203921.contigs.RAST.CDS.467 or ERR1203921.contigs.RAST.CDS.39 or ERR1203921.contigs.RAST.CDS.255 or ERR1203921.contigs.RAST.CDS.410 or ERR1203921.contigs.RAST.CDS.1716 or ERR1203921.contigs.RAST.CDS.623 or ERR1203921.contigs.RAST.CDS.2514 or ERR1203921.contigs.RAST.CDS.2018 or ERR1203921.contigs.RAST.CDS.1198 or ERR1203921.contigs.RAST.CDS.2636 or ERR1203921.contigs.RAST.CDS.99 or ERR1203921.contigs.RAST.CDS.254 or ERR1203921.contigs.RAST.CDS.1047) | -
ALAGLUabc: L-alanyl-L-glutamate transport via ABC system | L-alanyl-L-glutamate [extracellular space] + ATP [cytosol] + H2O [cytosol] => ADP [cytosol] + L-alanyl-L-glutamate [cytosol] + H+ [cytosol] + phosphate [cytosol] | several | - | (ERR1203921.contigs.RAST.CDS.1050 or ERR1203921.contigs.RAST.CDS.462) or (ERR1203921.contigs.RAST.CDS.464 or ERR1203921.contigs.RAST.CDS.1048) or (ERR1203921.contigs.RAST.CDS.463 or ERR1203921.contigs.RAST.CDS.1051) or (ERR1203921.contigs.RAST.CDS.2636 or ERR1203921.contigs.RAST.CDS.99 or ERR1203921.contigs.RAST.CDS.254 or ERR1203921.contigs.RAST.CDS.1047 or ERR1203921.contigs.RAST.CDS.467 or ERR1203921.contigs.RAST.CDS.39 or ERR1203921.contigs.RAST.CDS.255 or ERR1203921.contigs.RAST.CDS.410 or ERR1203921.contigs.RAST.CDS.1716 or ERR1203921.contigs.RAST.CDS.623 or ERR1203921.contigs.RAST.CDS.1198 or ERR1203921.contigs.RAST.CDS.2514 or ERR1203921.contigs.RAST.CDS.2018) | -
ALAGLYabc: L-alanylglycine transport via ABC system | L-alanylglycine [extracellular space] + ATP [cytosol] + H2O [cytosol] => ADP [cytosol] + L-alanylglycine [cytosol] + H+ [cytosol] + phosphate [cytosol] | several | - | (ERR1203921.contigs.RAST.CDS.1050 or ERR1203921.contigs.RAST.CDS.462) or (ERR1203921.contigs.RAST.CDS.464 or ERR1203921.contigs.RAST.CDS.1048) or (ERR1203921.contigs.RAST.CDS.1051 or ERR1203921.contigs.RAST.CDS.463) or (ERR1203921.contigs.RAST.CDS.2636 or ERR1203921.contigs.RAST.CDS.1047 or ERR1203921.contigs.RAST.CDS.99 or ERR1203921.contigs.RAST.CDS.254 or ERR1203921.contigs.RAST.CDS.255 or ERR1203921.contigs.RAST.CDS.39 or ERR1203921.contigs.RAST.CDS.410 or ERR1203921.contigs.RAST.CDS.467 or ERR1203921.contigs.RAST.CDS.623 or ERR1203921.contigs.RAST.CDS.2514 or ERR1203921.contigs.RAST.CDS.2018 or ERR1203921.contigs.RAST.CDS.1198 or ERR1203921.contigs.RAST.CDS.1716) | -
ALAHISabc: L-alanyl-L-histidine transport via ABC system | L-alanyl-L-histidine [extracellular space] + ATP [cytosol] + H2O [cytosol] => ADP [cytosol] + L-alanyl-L-histidine [cytosol] + H+ [cytosol] + phosphate [cytosol] | several | - | (ERR1203921.contigs.RAST.CDS.462 or ERR1203921.contigs.RAST.CDS.1050) or (ERR1203921.contigs.RAST.CDS.1048 or ERR1203921.contigs.RAST.CDS.464) or (ERR1203921.contigs.RAST.CDS.463 or ERR1203921.contigs.RAST.CDS.1051) or (ERR1203921.contigs.RAST.CDS.39 or ERR1203921.contigs.RAST.CDS.255 or ERR1203921.contigs.RAST.CDS.410 or ERR1203921.contigs.RAST.CDS.467 or ERR1203921.contigs.RAST.CDS.623 or ERR1203921.contigs.RAST.CDS.2018 or ERR1203921.contigs.RAST.CDS.2514 or ERR1203921.contigs.RAST.CDS.1198 or ERR1203921.contigs.RAST.CDS.1716 or ERR1203921.contigs.RAST.CDS.2636 or ERR1203921.contigs.RAST.CDS.1047 or ERR1203921.contigs.RAST.CDS.99 or ERR1203921.contigs.RAST.CDS.254) | -
ALALEUabc: L-alanyl-L-leucine transport via ABC system | L-alanyl-L-leucine [extracellular space] + ATP [cytosol] + H2O [cytosol] => ADP [cytosol] + L-alanyl-L-leucine [cytosol] + H+ [cytosol] + phosphate [cytosol] | several | - | (ERR1203921.contigs.RAST.CDS.462 or ERR1203921.contigs.RAST.CDS.1050) or (ERR1203921.contigs.RAST.CDS.1048 or ERR1203921.contigs.RAST.CDS.464) or (ERR1203921.contigs.RAST.CDS.1051 or ERR1203921.contigs.RAST.CDS.463) or (ERR1203921.contigs.RAST.CDS.467 or ERR1203921.contigs.RAST.CDS.39 or ERR1203921.contigs.RAST.CDS.255 or ERR1203921.contigs.RAST.CDS.410 or ERR1203921.contigs.RAST.CDS.1716 or ERR1203921.contigs.RAST.CDS.623 or ERR1203921.contigs.RAST.CDS.1198 or ERR1203921.contigs.RAST.CDS.2514 or ERR1203921.contigs.RAST.CDS.2018 or ERR1203921.contigs.RAST.CDS.2636 or ERR1203921.contigs.RAST.CDS.99 or ERR1203921.contigs.RAST.CDS.254 or ERR1203921.contigs.RAST.CDS.1047) | -
ALATHRabc: L-alanyl-L-threonine transport via ABC system | L-alanyl-L-threonine [extracellular space] + ATP [cytosol] + H2O [cytosol] => ADP [cytosol] + L-alanyl-L-threonine [cytosol] + H+ [cytosol] + phosphate [cytosol] | several | - | (ERR1203921.contigs.RAST.CDS.462 or ERR1203921.contigs.RAST.CDS.1050) or (ERR1203921.contigs.RAST.CDS.1048 or ERR1203921.contigs.RAST.CDS.464) or (ERR1203921.contigs.RAST.CDS.463 or ERR1203921.contigs.RAST.CDS.1051) or (ERR1203921.contigs.RAST.CDS.1047 or ERR1203921.contigs.RAST.CDS.254 or ERR1203921.contigs.RAST.CDS.99 or ERR1203921.contigs.RAST.CDS.2636 or ERR1203921.contigs.RAST.CDS.2514 or ERR1203921.contigs.RAST.CDS.1198 or ERR1203921.contigs.RAST.CDS.2018 or ERR1203921.contigs.RAST.CDS.623 or ERR1203921.contigs.RAST.CDS.1716 or ERR1203921.contigs.RAST.CDS.410 or ERR1203921.contigs.RAST.CDS.39 or ERR1203921.contigs.RAST.CDS.255 or ERR1203921.contigs.RAST.CDS.467) | -
ALAt2r: L-Alanine Reversible Transport via Proton Symport | L-alanine [extracellular space] + H+ [extracellular space] <=> L-alanine [cytosol] + H+ [cytosol] | several | - | - | -
ALLTNt2r: Allatoin transport in via proton symport | Allantoin [extracellular space] + H+ [extracellular space] <=> Allantoin [cytosol] + H+ [cytosol] | several | - | ERR1203921.contigs.RAST.CDS.216 or ERR1203921.contigs.RAST.CDS.913 | -
ARBTpts: arbutin transport via PEP:Pyr PTS | Arbutin [extracellular space] + Phosphoenolpyruvate [cytosol] => Arbutin 6-phosphate [cytosol] + Pyruvate [cytosol] | several | - | ERR1203921.contigs.RAST.CDS.768 and unknown gene and (ERR1203921.contigs.RAST.CDS.2400 or ERR1203921.contigs.RAST.CDS.2104 or ERR1203921.contigs.RAST.CDS.2369) and (ERR1203921.contigs.RAST.CDS.2400 or ERR1203921.contigs.RAST.CDS.2104 or ERR1203921.contigs.RAST.CDS.2369) and (ERR1203921.contigs.RAST.CDS.2400 or ERR1203921.contigs.RAST.CDS.2104 or ERR1203921.contigs.RAST.CDS.2369) | -
ARBabc: L-arabinose transport via ABC system | L-arabinose [extracellular space] + ATP [cytosol] + H2O [cytosol] => ADP [cytosol] + L-arabinose [cytosol] + H+ [cytosol] + phosphate [cytosol] | several | 3.6.3.17 | (ERR1203921.contigs.RAST.CDS.2654 and ERR1203921.contigs.RAST.CDS.2653 and ERR1203921.contigs.RAST.CDS.2655) or ERR1203921.contigs.RAST.CDS.2192 | -
ARGt2: L arginine transport in via proton symport | L-arginine [extracellular space] + H+ [extracellular space] => L-arginine [cytosol] + H+ [cytosol] | several | - | - | -
r1667: Y+Lat2 Utilized Transport | L-arginine [extracellular space] + Ornithine [cytosol] <=> L-arginine [cytosol] + Ornithine [extracellular space] | several | - | ERR1203921.contigs.RAST.CDS.2187 or ERR1203921.contigs.RAST.CDS.1193 or ERR1203921.contigs.RAST.CDS.707 | -
ARSENBabc: arsenobetaine transport in via ABC system | Arsenobetaine [extracellular space] + ATP [cytosol] + H2O [cytosol] => ADP [cytosol] + Arsenobetaine [cytosol] + H+ [cytosol] + phosphate [cytosol] | several | - | ERR1203921.contigs.RAST.CDS.2436 and ERR1203921.contigs.RAST.CDS.2437 and ERR1203921.contigs.RAST.CDS.2437 | -
ASNt2r: L-asparagine reversible transport via proton symport | L-asparagine [extracellular space] + H+ [extracellular space] <=> L-asparagine [cytosol] + H+ [cytosol] | several | - | - | -
ASPt2r: L-aspartate reversible transport via proton symport | L-aspartate [extracellular space] + H+ [extracellular space] <=> L-aspartate [cytosol] + H+ [cytosol] | several | - | - | -
BTNabc: Biotin transport via ABC system | ATP [cytosol] + Biotin [extracellular space] + H2O [cytosol] => ADP [cytosol] + Biotin [cytosol] + H+ [cytosol] + phosphate [cytosol] | several | - | ERR1203921.contigs.RAST.CDS.1745 | -
CAt4i: Calcium transport via proton antiport, irreversible | calcium(2+) [extracellular space] + H+ [cytosol] => calcium(2+) [cytosol] + H+ [extracellular space] | several | - | - | -
CBL1abc: Cob(1)alamin transport via ABC system | ATP [cytosol] + Cob(I)alamin [extracellular space] + H2O [cytosol] => ADP [cytosol] + Cob(I)alamin [cytosol] + H+ [cytosol] + phosphate [cytosol] | several | 3.6.3.33 | unknown gene and ERR1203921.contigs.RAST.CDS.2134 and ERR1203921.contigs.RAST.CDS.2135 and ERR1203921.contigs.RAST.CDS.2133 | -
CBL2abc: Cob(II)alamin transport via ABC system | ATP [cytosol] + Cob(II)alamin [extracellular space] + H2O [cytosol] => ADP [cytosol] + Cob(II)alamin [cytosol] + H+ [cytosol] + phosphate [cytosol] | several | - | ERR1203921.contigs.RAST.CDS.2134 and ERR1203921.contigs.RAST.CDS.2135 and ERR1203921.contigs.RAST.CDS.2133 | -
CD2abc1: cadmium transport out via ABC system | ATP [cytosol] + Cadmium [cytosol] + H2O [cytosol] => ADP [cytosol] + Cadmium [extracellular space] + H+ [cytosol] + phosphate [cytosol] | several | 3.6.3.3, 3.6.3.46 | ERR1203921.contigs.RAST.CDS.669 or ERR1203921.contigs.RAST.CDS.1978 or ERR1203921.contigs.RAST.CDS.500 or ERR1203921.contigs.RAST.CDS.2422 | -
CELBpts: cellobiose transport via PEPPyr PTS | cellobiose [extracellular space] + Phosphoenolpyruvate [cytosol] => 6-Phospho-beta-D-glucosyl-(1,4)-D-glucose [cytosol] + Pyruvate [cytosol] | several | - | ((ERR1203921.contigs.RAST.CDS.2032 or ERR1203921.contigs.RAST.CDS.575 or ERR1203921.contigs.RAST.CDS.1406 or ERR1203921.contigs.RAST.CDS.78 or ERR1203921.contigs.RAST.CDS.2347 or ERR1203921.contigs.RAST.CDS.607 or ERR1203921.contigs.RAST.CDS.886) and ERR1203921.contigs.RAST.CDS.77) or (ERR1203921.contigs.RAST.CDS.885 or ERR1203921.contigs.RAST.CDS.1407 or ERR1203921.contigs.RAST.CDS.315 or ERR1203921.contigs.RAST.CDS.1219 or ERR1203921.contigs.RAST.CDS.890 or ERR1203921.contigs.RAST.CDS.76) | -
CGLYabc: L-cysteinylglycine transport via ABC system | ATP [cytosol] + L-cysteinylglycine [extracellular space] + H2O [cytosol] => ADP [cytosol] + L-cysteinylglycine [cytosol] + H+ [cytosol] + phosphate [cytosol] | several | - | (ERR1203921.contigs.RAST.CDS.462 or ERR1203921.contigs.RAST.CDS.1050) or (ERR1203921.contigs.RAST.CDS.464 or ERR1203921.contigs.RAST.CDS.1048) or (ERR1203921.contigs.RAST.CDS.1051 or ERR1203921.contigs.RAST.CDS.463) or (ERR1203921.contigs.RAST.CDS.1716 or ERR1203921.contigs.RAST.CDS.2514 or ERR1203921.contigs.RAST.CDS.1198 or ERR1203921.contigs.RAST.CDS.2018 or ERR1203921.contigs.RAST.CDS.623 or ERR1203921.contigs.RAST.CDS.467 or ERR1203921.contigs.RAST.CDS.410 or ERR1203921.contigs.RAST.CDS.255 or ERR1203921.contigs.RAST.CDS.39 or ERR1203921.contigs.RAST.CDS.254 or ERR1203921.contigs.RAST.CDS.99 or ERR1203921.contigs.RAST.CDS.1047 or ERR1203921.contigs.RAST.CDS.2636) | -
CHLabc: choline transport via ABC system | ATP [cytosol] + Choline [extracellular space] + H2O [cytosol] => ADP [cytosol] + Choline [cytosol] + H+ [cytosol] + phosphate [cytosol] | several | - | ERR1203921.contigs.RAST.CDS.535 and ERR1203921.contigs.RAST.CDS.533 and ERR1203921.contigs.RAST.CDS.534 and ERR1203921.contigs.RAST.CDS.536 | -
CHOLabc: Choline ABC transport | ATP [cytosol] + Choline sulfate [extracellular space] + H2O [cytosol] => ADP [cytosol] + Choline sulfate [cytosol] + H+ [cytosol] + phosphate [cytosol] | several | - | ERR1203921.contigs.RAST.CDS.534 and ERR1203921.contigs.RAST.CDS.536 and ERR1203921.contigs.RAST.CDS.535 and ERR1203921.contigs.RAST.CDS.533 | -
CITt2: citrate transport in via proton symport | Citrate [extracellular space] + H+ [extracellular space] => Citrate [cytosol] + H+ [cytosol] | several | - | - | -
CO2t: CO2 Transporter via Diffusion | CO2 [extracellular space] <=> CO2 [cytosol] | several | - | - | -
COBALTt5: cobalt transport in/out via permease (no H+) | Co2+ [cytosol] <=> Co2+ [extracellular space] | several | - | ERR1203921.contigs.RAST.CDS.340 | -
CRNabc: L-carnitine transport via ABC system | ATP [cytosol] + L-Carnitine [extracellular space] + H2O [cytosol] => ADP [cytosol] + L-Carnitine [cytosol] + H+ [cytosol] + phosphate [cytosol] | several | - | ERR1203921.contigs.RAST.CDS.533 and ERR1203921.contigs.RAST.CDS.535 and ERR1203921.contigs.RAST.CDS.534 and ERR1203921.contigs.RAST.CDS.536 | -
CSNt2: cytosine transport in via proton symport | cytosine [extracellular space] + H+ [extracellular space] => cytosine [cytosol] + H+ [cytosol] | several | - | ERR1203921.contigs.RAST.CDS.216 | -
CTBTabc: Crotono-betaine ABC transport | ATP [cytosol] + crotonobetaine [extracellular space] + H2O [cytosol] => ADP [cytosol] + crotonobetaine [cytosol] + H+ [cytosol] + phosphate [cytosol] | several | - | ERR1203921.contigs.RAST.CDS.2436 and ERR1203921.contigs.RAST.CDS.2437 and ERR1203921.contigs.RAST.CDS.2437 | -
CYSt2r: L-cysteine reversible transport via proton symport | L-cysteine [extracellular space] + H+ [extracellular space] <=> L-cysteine [cytosol] + H+ [cytosol] | several | - | - | -
DAPabc: M-diaminopimelic acid ABC transport | meso-2,6-Diaminoheptanedioate [extracellular space] + ATP [cytosol] + H2O [cytosol] => meso-2,6-Diaminoheptanedioate [cytosol] + ADP [cytosol] + H+ [cytosol] + phosphate [cytosol] | several | - | - | -
DRIBabc: Deoxyribose transport via ABC system | ATP [cytosol] + 2-deoxy-D-ribose [extracellular space] + H2O [cytosol] => ADP [cytosol] + 2-deoxy-D-ribose [cytosol] + H+ [cytosol] + phosphate [cytosol] | several | - | unknown genes and ERR1203921.contigs.RAST.CDS.1686 | -
ETHAt2: Ethanolamine transport in via proton symport | Ethanolamine [extracellular space] + H+ [extracellular space] => Ethanolamine [cytosol] + H+ [cytosol] | several | - | ERR1203921.contigs.RAST.CDS.2115 | -
ETOHt2r: ethanol reversible transport via proton symport | Ethanol [extracellular space] + H+ [extracellular space] <=> Ethanol [cytosol] + H+ [cytosol] | several | - | - | -
FE2abc: iron (II) transport via ABC system | ATP [cytosol] + Fe2+ [extracellular space] + H2O [cytosol] => ADP [cytosol] + Fe2+ [cytosol] + H+ [cytosol] + phosphate [cytosol] | several | - | ERR1203921.contigs.RAST.CDS.2223 | -
FE3abc: iron (III) transport via ABC system | ATP [cytosol] + Fe3+ [extracellular space] + H2O [cytosol] => ADP [cytosol] + Fe3+ [cytosol] + H+ [cytosol] + phosphate [cytosol] | several | 3.6.3.30 | - | -
FECRMabc: Ferrichrome transport via ABC module | ATP [cytosol] + Ferrichrome [extracellular space] + H2O [cytosol] => ADP [cytosol] + Ferrichrome [cytosol] + H+ [cytosol] + phosphate [cytosol] | several | - | (ERR1203921.contigs.RAST.CDS.41 and ERR1203921.contigs.RAST.CDS.40 and (ERR1203921.contigs.RAST.CDS.43 or ERR1203921.contigs.RAST.CDS.42)) or (unknown gene and ERR1203921.contigs.RAST.CDS.1918 and unknown genes | -
FOLte: Folate secretion | Folate [cytosol] => Folate [extracellular space] | several | - | - | -
FORt2r: formate transport in via proton symport | Formate [extracellular space] + H+ [extracellular space] <=> Formate [cytosol] + H+ [cytosol] | several | - | ERR1203921.contigs.RAST.CDS.1743 or ERR1203921.contigs.RAST.CDS.1754 | -
FRUpts: D-fructose transport via PEP:Pyr PTS | D-Fructose [extracellular space] + Phosphoenolpyruvate [cytosol] => D-Fructose 1-phosphate [cytosol] + Pyruvate [cytosol] | several | - | ERR1203921.contigs.RAST.CDS.768 and ERR1203921.contigs.RAST.CDS.761 and ERR1203921.contigs.RAST.CDS.761 and unknown gene and ERR1203921.contigs.RAST.CDS.761 | -
FRUt1r: Transport of D-Fructose via Uniport | D-Fructose [extracellular space] <=> D-Fructose [cytosol] | several | - | - | -
GALTpts: Galactitol transport via PEP:Pyr PTS | galactitol [extracellular space] + Phosphoenolpyruvate [cytosol] => Galactitol 1-phosphate [cytosol] + Pyruvate [cytosol] | several | - | ERR1203921.contigs.RAST.CDS.232 and ERR1203921.contigs.RAST.CDS.768 and ERR1203921.contigs.RAST.CDS.233 and ERR1203921.contigs.RAST.CDS.234 and unknown gene | -
GALabc: D-galactose transport via ABC system | ATP [cytosol] + D-Galactose [extracellular space] + H2O [cytosol] => ADP [cytosol] + D-Galactose [cytosol] + H+ [cytosol] + phosphate [cytosol] | several | 3.6.3.17 | - | -
GAMpts: D-glucosamine transport via PEP:Pyr PTS | D-Glucosamine [extracellular space] + Phosphoenolpyruvate [cytosol] => D-Glucosamine 6-phosphate [cytosol] + Pyruvate [cytosol] | several | - | ERR1203921.contigs.RAST.CDS.768 and unknown gene | -
GBBTNabc: gbbtn[c] ABC transport | ATP [cytosol] + gamma-butyrobetaine [extracellular space] + H2O [cytosol] => ADP [cytosol] + gamma-butyrobetaine [cytosol] + H+ [cytosol] + phosphate [cytosol] | several | - | ERR1203921.contigs.RAST.CDS.2437 and ERR1203921.contigs.RAST.CDS.2436 and ERR1203921.contigs.RAST.CDS.2437 | -
GLCNt2r: D-gluconate transport via proton symport, reversible | D-gluconate [extracellular space] + H+ [extracellular space] <=> D-gluconate [cytosol] + H+ [cytosol] | several | - | - | -
GLCabc: D-glucose transport via ABC system | ATP [cytosol] + D-glucose [extracellular space] + H2O [cytosol] => ADP [cytosol] + D-glucose [cytosol] + H+ [cytosol] + phosphate [cytosol] | several | 3.6.3.17 | (ERR1203921.contigs.RAST.CDS.2654 and ERR1203921.contigs.RAST.CDS.2655 and ERR1203921.contigs.RAST.CDS.2653) or ERR1203921.contigs.RAST.CDS.2192 | -
GLCpts: D-glucose transport via PEP:Pyr PTS | D-glucose [extracellular space] + Phosphoenolpyruvate [cytosol] => D-Glucose 6-phosphate [cytosol] + Pyruvate [cytosol] | several | - | (ERR1203921.contigs.RAST.CDS.1572 and unknown genes and ERR1203921.contigs.RAST.CDS.1572 and ERR1203921.contigs.RAST.CDS.768) or ((ERR1203921.contigs.RAST.CDS.2173 or ERR1203921.contigs.RAST.CDS.378) and (ERR1203921.contigs.RAST.CDS.378 or ERR1203921.contigs.RAST.CDS.2173)) | -
GLNabc: L-glutamine transport via ABC system | ATP [cytosol] + L-glutamine [extracellular space] + H2O [cytosol] => ADP [cytosol] + L-glutamine [cytosol] + H+ [cytosol] + phosphate [cytosol] | several | 3.6.3.21 | unknown genes and ERR1203921.contigs.RAST.CDS.2166 | -
GLUt2r: L-glutamate transport via proton symport, reversible | L-glutamate [extracellular space] + H+ [extracellular space] <=> L-glutamate [cytosol] + H+ [cytosol] | several | - | ERR1203921.contigs.RAST.CDS.2308 | -
GLYASNabc: Glycyl-L-asparagine transport via ABC system | ATP [cytosol] + Glycyl-L-asparagine [extracellular space] + H2O [cytosol] => ADP [cytosol] + Glycyl-L-asparagine [cytosol] + H+ [cytosol] + phosphate [cytosol] | several | - | (ERR1203921.contigs.RAST.CDS.462 or ERR1203921.contigs.RAST.CDS.1050) or (ERR1203921.contigs.RAST.CDS.1048 or ERR1203921.contigs.RAST.CDS.464) or (ERR1203921.contigs.RAST.CDS.463 or ERR1203921.contigs.RAST.CDS.1051) or (ERR1203921.contigs.RAST.CDS.623 or ERR1203921.contigs.RAST.CDS.2018 or ERR1203921.contigs.RAST.CDS.2514 or ERR1203921.contigs.RAST.CDS.1198 or ERR1203921.contigs.RAST.CDS.1716 or ERR1203921.contigs.RAST.CDS.39 or ERR1203921.contigs.RAST.CDS.255 or ERR1203921.contigs.RAST.CDS.410 or ERR1203921.contigs.RAST.CDS.467 or ERR1203921.contigs.RAST.CDS.1047 or ERR1203921.contigs.RAST.CDS.99 or ERR1203921.contigs.RAST.CDS.254 or ERR1203921.contigs.RAST.CDS.2636) | -
GLYASPabc: Glycyl-L-aspartate transport via ABC system | ATP [cytosol] + Glycyl-L-aspartate [extracellular space] + H2O [cytosol] => ADP [cytosol] + Glycyl-L-aspartate [cytosol] + H+ [cytosol] + phosphate [cytosol] | several | - | (ERR1203921.contigs.RAST.CDS.462 or ERR1203921.contigs.RAST.CDS.1050) or (ERR1203921.contigs.RAST.CDS.1048 or ERR1203921.contigs.RAST.CDS.464) or (ERR1203921.contigs.RAST.CDS.463 or ERR1203921.contigs.RAST.CDS.1051) or (ERR1203921.contigs.RAST.CDS.39 or ERR1203921.contigs.RAST.CDS.255 or ERR1203921.contigs.RAST.CDS.410 or ERR1203921.contigs.RAST.CDS.467 or ERR1203921.contigs.RAST.CDS.623 or ERR1203921.contigs.RAST.CDS.2514 or ERR1203921.contigs.RAST.CDS.2018 or ERR1203921.contigs.RAST.CDS.1198 or ERR1203921.contigs.RAST.CDS.1716 or ERR1203921.contigs.RAST.CDS.2636 or ERR1203921.contigs.RAST.CDS.1047 or ERR1203921.contigs.RAST.CDS.99 or ERR1203921.contigs.RAST.CDS.254) | -
GLYBabc: Glycine betaine transport via ABC system | ATP [cytosol] + glycine betaine [extracellular space] + H2O [cytosol] => ADP [cytosol] + glycine betaine [cytosol] + H+ [cytosol] + phosphate [cytosol] | several | - | (ERR1203921.contigs.RAST.CDS.2436 and ERR1203921.contigs.RAST.CDS.2437 and ERR1203921.contigs.RAST.CDS.2437) or ERR1203921.contigs.RAST.CDS.925 or ERR1203921.contigs.RAST.CDS.924 or ERR1203921.contigs.RAST.CDS.2436 | -
GLYCYSabc: Gly-Cys ABC transporter | ATP [cytosol] + Gly-Cys [extracellular space] + H2O [cytosol] => ADP [cytosol] + Gly-Cys [cytosol] + H+ [cytosol] + phosphate [cytosol] | several | - | (ERR1203921.contigs.RAST.CDS.1050 or ERR1203921.contigs.RAST.CDS.462) or (ERR1203921.contigs.RAST.CDS.464 or ERR1203921.contigs.RAST.CDS.1048) or (ERR1203921.contigs.RAST.CDS.1051 or ERR1203921.contigs.RAST.CDS.463) or (ERR1203921.contigs.RAST.CDS.410 or ERR1203921.contigs.RAST.CDS.255 or ERR1203921.contigs.RAST.CDS.39 or ERR1203921.contigs.RAST.CDS.467 or ERR1203921.contigs.RAST.CDS.2514 or ERR1203921.contigs.RAST.CDS.1198 or ERR1203921.contigs.RAST.CDS.2018 or ERR1203921.contigs.RAST.CDS.623 or ERR1203921.contigs.RAST.CDS.1716 or ERR1203921.contigs.RAST.CDS.2636 or ERR1203921.contigs.RAST.CDS.1047 or ERR1203921.contigs.RAST.CDS.254 or ERR1203921.contigs.RAST.CDS.99) | -
GLYCt: Glycerol Transport via Channel | Glycerol [cytosol] <=> Glycerol [extracellular space] | several | - | ERR1203921.contigs.RAST.CDS.2867 | -
GLYGLNabc: Glycyl-L-glutamine transport via ABC system | ATP [cytosol] + Glycyl-L-glutamine [extracellular space] + H2O [cytosol] => ADP [cytosol] + Glycyl-L-glutamine [cytosol] + H+ [cytosol] + phosphate [cytosol] | several | - | (ERR1203921.contigs.RAST.CDS.462 or ERR1203921.contigs.RAST.CDS.1050) or (ERR1203921.contigs.RAST.CDS.464 or ERR1203921.contigs.RAST.CDS.1048) or (ERR1203921.contigs.RAST.CDS.463 or ERR1203921.contigs.RAST.CDS.1051) or (ERR1203921.contigs.RAST.CDS.410 or ERR1203921.contigs.RAST.CDS.39 or ERR1203921.contigs.RAST.CDS.255 or ERR1203921.contigs.RAST.CDS.467 or ERR1203921.contigs.RAST.CDS.1198 or ERR1203921.contigs.RAST.CDS.2514 or ERR1203921.contigs.RAST.CDS.2018 or ERR1203921.contigs.RAST.CDS.623 or ERR1203921.contigs.RAST.CDS.1716 or ERR1203921.contigs.RAST.CDS.2636 or ERR1203921.contigs.RAST.CDS.1047 or ERR1203921.contigs.RAST.CDS.254 or ERR1203921.contigs.RAST.CDS.99) | -
GLYGLUabc: Glycyl-L-glutamate transport via ABC system | ATP [cytosol] + Glycyl-L-glutamate [extracellular space] + H2O [cytosol] => ADP [cytosol] + Glycyl-L-glutamate [cytosol] + H+ [cytosol] + phosphate [cytosol] | several | - | (ERR1203921.contigs.RAST.CDS.1050 or ERR1203921.contigs.RAST.CDS.462) or (ERR1203921.contigs.RAST.CDS.464 or ERR1203921.contigs.RAST.CDS.1048) or (ERR1203921.contigs.RAST.CDS.463 or ERR1203921.contigs.RAST.CDS.1051) or (ERR1203921.contigs.RAST.CDS.255 or ERR1203921.contigs.RAST.CDS.39 or ERR1203921.contigs.RAST.CDS.410 or ERR1203921.contigs.RAST.CDS.467 or ERR1203921.contigs.RAST.CDS.623 or ERR1203921.contigs.RAST.CDS.1198 or ERR1203921.contigs.RAST.CDS.2514 or ERR1203921.contigs.RAST.CDS.2018 or ERR1203921.contigs.RAST.CDS.1716 or ERR1203921.contigs.RAST.CDS.2636 or ERR1203921.contigs.RAST.CDS.1047 or ERR1203921.contigs.RAST.CDS.99 or ERR1203921.contigs.RAST.CDS.254) | -